# Vesicle trafficking > ER export trafficking > protein cargo receptor activities > P24 GPI-anchor protein cargo receptor complex > component p24-delta

Organism: Cardamine hirsuta
Source: MapMan bin assignment (PLAZA 5.0)

Genes assigned to this bin (9):
- CARHR009560
- CARHR014380
- CARHR022250
- CARHR025270
- CARHR054590
- CARHR054650
- CARHR062390
- CARHR085350
- CARHR152250

Identifier: 22.1.2.1.2
Parent bin: Vesicle trafficking > ER export trafficking > protein cargo receptor activities > P24 GPI-anchor protein cargo receptor complex
